Glutamate metabolism in Klebsiella pneumoniae ERR2221368
Subsystem of AGORA2 Klebsiella pneumoniae ERR2221368, a genome-scale metabolic model of Klebsiella pneumoniae ERR2221368, version 2.01. It holds 9 reactions and 11 genes.
Reactions are grouped by the subsystem they have in other AGORA2 strains.

1. glutamate racemase, EC 5.1.1.3
   D-Glutamate <-> L-glutamate  (cytoplasm)
   Genes: ERR2221368.contigs.RAST.CDS.254

2. Glutamine Synthetase, EC 6.3.1.2
   ATP + L-glutamate + Ammonium -> ADP + L-glutamine + proton + hydrogenphosphate  (cytoplasm)
   Genes: ERR2221368.contigs.RAST.CDS.181

3. glutaminase, EC 1.4.1.13, 1.4.7.1, 3.5.1.2, 3.5.1.38, 4.3.3.6, 6.3.4.2, 6.3.5.2, 6.3.5.4, 6.3.5.5
   L-glutamine + Water -> L-glutamate + Ammonium  (cytoplasm)
   Genes: ERR2221368.contigs.RAST.CDS.5027

4. glutamate dehydrogenase (NAD), EC 1.4.1.4
   L-glutamate + Water + Nicotinamide adenine dinucleotide -> 2-Oxoglutarate + proton + Nicotinamide adenine dinucleotide - reduced + Ammonium  (cytoplasm)
   Genes: ERR2221368.contigs.RAST.CDS.495

5. 4-aminobutyrate transaminase, EC 2.6.1.19
   4-Aminobutanoate + 2-Oxoglutarate -> L-glutamate + Succinic semialdehyde  (cytoplasm)
   Genes: ERR2221368.contigs.RAST.CDS.1888 or ERR2221368.contigs.RAST.CDS.2425

6. glutamate dehydrogenase (NADP), EC 1.4.1.4
   L-glutamate + Water + Nicotinamide adenine dinucleotide phosphate <-> 2-Oxoglutarate + proton + Nicotinamide adenine dinucleotide phosphate - reduced + Ammonium  (cytoplasm)
   Genes: ERR2221368.contigs.RAST.CDS.495 or ERR2221368.contigs.RAST.CDS.1488

7. L-Glutamate:NADP+ oxidoreductase (transaminating), EC 1.4.1.13
   2 L-glutamate + Nicotinamide adenine dinucleotide phosphate <-> 2-Oxoglutarate + L-glutamine + proton + Nicotinamide adenine dinucleotide phosphate - reduced  (cytoplasm)
   Genes: ERR2221368.contigs.RAST.CDS.1002 and (ERR2221368.contigs.RAST.CDS.705 or ERR2221368.contigs.RAST.CDS.1003)

8. 1-pyrroline-5-carboxylate dehydrogenase, EC 1.5.1.12
   1-Pyrroline-5-carboxylate + 2 Water + Nicotinamide adenine dinucleotide -> L-glutamate + proton + Nicotinamide adenine dinucleotide - reduced  (cytoplasm)
   Genes: ERR2221368.contigs.RAST.CDS.3747

9. 1-pyrroline-5-carboxylate dehydrogenase, EC 1.5.1.12
   L-Glutamate 5-semialdehyde + Water + Nicotinamide adenine dinucleotide -> L-glutamate + 2 proton + Nicotinamide adenine dinucleotide - reduced  (cytoplasm)
   Genes: ERR2221368.contigs.RAST.CDS.3747